A KEGG organism pathway
Organism: Sulfitobacter rhodophyticola (Prokaryotes > Bacteria > Alphaproteobacteria > Sulfitobacter)
Genes are placed on KEGG's reference pathway by orthology. The organism may not use every step.
Only part of this genome's gene assignments is listed here.

## Reactions
* Pyruvate + Thiamin diphosphate => 2-(alpha-Hydroxyethyl)thiamine diphosphate. Pyruvate + Thiamin diphosphate <=> 2-(alpha-Hydroxyethyl)thiamine diphosphate + CO2 (R00014, EC 1.2.4.1). Catalysed by pyruvate dehydrogenase E1 component subunit alpha: pdhA (AB4X18_03375).
* 2-(alpha-Hydroxyethyl)thiamine diphosphate + Enzyme N6-(lipoyl)lysine <=> [Dihydrolipoyllysine-residue acetyltransferase] S-acetyldihydrolipoyllysine + Thiamin diphosphate (R03270, EC 1.2.4.1). Catalysed by pyruvate dehydrogenase E1 component subunit alpha: pdhA.
* Enzyme N6-(dihydrolipoyl)lysine <=> Enzyme N6-(lipoyl)lysine. Enzyme N6-(dihydrolipoyl)lysine + NAD+ <=> Enzyme N6-(lipoyl)lysine + NADH + H+ (R07618, EC 1.8.1.4). Catalysed by dihydrolipoyl dehydrogenase: lpdA (AB4X18_03455), lpdA (AB4X18_10425).
* Oxaloacetate <=> (S)-Malate. (S)-Malate + NAD+ <=> Oxaloacetate + NADH + H+ (R00342, EC 1.1.1.37). Catalysed by malate dehydrogenase: mdh (AB4X18_10325).
* Phosphoenolpyruvate => Pyruvate. ATP + Pyruvate <=> ADP + Phosphoenolpyruvate (R00200, EC 2.7.1.40). Catalysed by pyruvate kinase: pyk (AB4X18_16805).
* Acetyl-CoA => Malonyl-CoA. ATP + Acetyl-CoA + HCO3- <=> ADP + Orthophosphate + Malonyl-CoA (R00742, EC 6.4.1.2). Catalysed by acetyl-CoA carboxylase, biotin carboxylase subunit: accC (AB4X18_03180); acetyl-CoA carboxylase carboxyl transferase subunit beta: accD (AB4X18_16955).
* Phosphoenolpyruvate => Pyruvate. Nucleoside triphosphate + Pyruvate <=> NDP + Phosphoenolpyruvate (R02320, EC 2.7.1.40). Catalysed by pyruvate kinase: pyk.
* (S)-Malate <=> Fumarate. (S)-Malate <=> Fumarate + H2O (R01082, EC 4.2.1.2). Catalysed by fumarate hydratase, class II: fumC (AB4X18_05690).

Name of this pathway: Pyruvate metabolism - Sulfitobacter rhodophyticola
KEGG pathway srhd00620
Class: Metabolism > Carbohydrate metabolism
